Organism: Lotus japonicus
Source: PlantRegMap
Method: promoter motif matches that lie in conserved elements or pass the FunTFBS conservation filter

Targets with a functional binding site (FunTFBS) (70):
Lj0g3v0045619, Lj0g3v0073919, Lj0g3v0073939, Lj0g3v0079909, Lj0g3v0088269, Lj0g3v0120919, Lj0g3v0134509, Lj0g3v0135909, Lj0g3v0150149, Lj0g3v0193029, Lj0g3v0246999, Lj0g3v0248059, Lj0g3v0253319, Lj0g3v0253329, Lj0g3v0253339, Lj0g3v0254549, Lj0g3v0270659, Lj0g3v0289579, Lj0g3v0324699, Lj0g3v0348459, Lj0g3v0350599, Lj1g3v0094980, Lj1g3v0095010, Lj1g3v0095040, Lj1g3v0268580,
Lj1g3v0295740, Lj1g3v0874220, Lj1g3v0913340, Lj1g3v1076690, Lj1g3v1147540, Lj1g3v1147550, Lj1g3v1147610, Lj1g3v1559010, Lj1g3v1649010, Lj1g3v1878490, Lj1g3v2581080, Lj1g3v3317390, Lj1g3v3476140, Lj1g3v4579040, Lj1g3v4579410, Lj1g3v4590880, Lj1g3v4752770, Lj1g3v4931160, Lj1g3v5021040, Lj2g3v0621200, Lj2g3v2002930, Lj2g3v2661800, Lj3g3v0397170, Lj3g3v1528070, Lj3g3v1617190,
Lj3g3v1770630, Lj3g3v2385360, Lj3g3v2517630, Lj3g3v3154050, Lj4g3v0332630, Lj4g3v1096010, Lj4g3v1259270, Lj4g3v1287350, Lj4g3v1333530, Lj4g3v1389290, Lj4g3v1759390, Lj5g3v0711010, Lj5g3v1118470, Lj5g3v2288980, Lj6g3v0072110, Lj6g3v0551670, Lj6g3v1055550, Lj6g3v1491430, Lj6g3v2006240, Lj6g3v2006390

Targets with a motif in a conserved element (307):
Lj0g3v0003559, Lj0g3v0003579, Lj0g3v0003589, Lj0g3v0003599, Lj0g3v0003619, Lj0g3v0003629, Lj0g3v0003699, Lj0g3v0009849, Lj0g3v0013879, Lj0g3v0024789, Lj0g3v0024799, Lj0g3v0027999, Lj0g3v0028049, Lj0g3v0028089, Lj0g3v0028569, Lj0g3v0028609, Lj0g3v0028619, Lj0g3v0028639, Lj0g3v0028659, Lj0g3v0052579, Lj0g3v0052609, Lj0g3v0052729, Lj0g3v0052769, Lj0g3v0052789, Lj0g3v0052799,
Lj0g3v0056779, Lj0g3v0062149, Lj0g3v0073069, Lj0g3v0080579, Lj0g3v0129909, Lj0g3v0142839, Lj0g3v0150339, Lj0g3v0154849, Lj0g3v0164159, Lj0g3v0165889, Lj0g3v0175809, Lj0g3v0185399, Lj0g3v0186669, Lj0g3v0210339, Lj0g3v0214579, Lj0g3v0215569, Lj0g3v0216169, Lj0g3v0216179, Lj0g3v0217419, Lj0g3v0221479, Lj0g3v0223059, Lj0g3v0257439, Lj0g3v0274529, Lj0g3v0277399, Lj0g3v0282109,
Lj0g3v0285809, Lj0g3v0288919, Lj0g3v0289799, Lj0g3v0290589, Lj0g3v0290659, Lj0g3v0293939, Lj0g3v0295049, Lj0g3v0296159, Lj0g3v0297519, Lj0g3v0298129, Lj0g3v0298439, Lj0g3v0299409, Lj0g3v0299829, Lj0g3v0301389, Lj0g3v0302299, Lj0g3v0303389, Lj0g3v0304639, Lj0g3v0305289, Lj0g3v0305489, Lj0g3v0305499, Lj0g3v0305739, Lj0g3v0305789, Lj0g3v0306869, Lj0g3v0307269, Lj0g3v0307439,
Lj0g3v0308009, Lj0g3v0308329, Lj0g3v0310399, Lj0g3v0311899, Lj0g3v0312789, Lj0g3v0313559, Lj0g3v0313759, Lj0g3v0314189, Lj0g3v0315119, Lj0g3v0315519, Lj0g3v0316159, Lj0g3v0317009, Lj0g3v0317119, Lj0g3v0317129, Lj0g3v0317189, Lj0g3v0318539, Lj0g3v0319259, Lj0g3v0319369, Lj0g3v0319819, Lj0g3v0319849, Lj0g3v0321079, Lj0g3v0321919, Lj0g3v0322689, Lj0g3v0323059, Lj0g3v0324459,
Lj0g3v0324769, Lj0g3v0324839, Lj0g3v0325729, Lj0g3v0327829, Lj0g3v0327849, Lj0g3v0328149, Lj0g3v0329119, Lj0g3v0329429, Lj0g3v0330199, Lj0g3v0330579, Lj0g3v0331149, Lj0g3v0331709, Lj0g3v0332069, Lj0g3v0332079, Lj0g3v0332369, Lj0g3v0332769, Lj0g3v0332779, Lj0g3v0332789, Lj0g3v0332809, Lj0g3v0332819, Lj0g3v0332829, Lj0g3v0332899, Lj0g3v0333469, Lj0g3v0333599, Lj0g3v0334419,
Lj0g3v0334759, Lj0g3v0335099, Lj0g3v0336049, Lj0g3v0336289, Lj0g3v0336569, Lj0g3v0336729, Lj0g3v0336819, Lj0g3v0337119, Lj0g3v0337889, Lj0g3v0337989, Lj0g3v0338869, Lj0g3v0338889, Lj0g3v0338899, Lj0g3v0339199, Lj0g3v0339389, Lj0g3v0339539, Lj0g3v0340009, Lj0g3v0340739, Lj0g3v0342149, Lj0g3v0342399, Lj0g3v0342969, Lj0g3v0343619, Lj0g3v0344079, Lj0g3v0344319, Lj0g3v0344789,
Lj0g3v0345359, Lj0g3v0345419, Lj0g3v0345759, Lj0g3v0347989, Lj0g3v0348009, Lj0g3v0348249, Lj0g3v0349679, Lj0g3v0349729, Lj0g3v0349969, Lj0g3v0350709, Lj0g3v0350989, Lj0g3v0351549, Lj0g3v0351649, Lj0g3v0352089, Lj0g3v0352499, Lj0g3v0352589, Lj0g3v0353239, Lj0g3v0353569, Lj0g3v0354099, Lj0g3v0354259, Lj0g3v0354559, Lj0g3v0354569, Lj0g3v0356449, Lj0g3v0357699, Lj0g3v0358189,
Lj0g3v0359559, Lj0g3v0359769, Lj0g3v0360149, Lj0g3v0360159, Lj0g3v0360179, Lj0g3v0360189, Lj0g3v0361009, Lj0g3v0361019, Lj0g3v0362449, Lj0g3v0362719, Lj0g3v0362779, Lj0g3v0362909, Lj0g3v0362909.4, Lj0g3v0362909.5, Lj0g3v0362979, Lj0g3v0363709, Lj0g3v0364079, Lj0g3v0364179, Lj1g3v0112880, Lj1g3v0129610, Lj1g3v0129640, Lj1g3v0318240, Lj1g3v1316900, Lj1g3v1788080, Lj1g3v1819850,
Lj1g3v2418700, Lj1g3v2444980, Lj1g3v2536160, Lj1g3v2964780, Lj1g3v3342750, Lj1g3v3465980, Lj1g3v3477190, Lj1g3v3716300, Lj1g3v3716330, Lj1g3v4578560, Lj1g3v4865380, Lj1g3v4955230, Lj1g3v4955240, Lj1g3v5020710, Lj1g3v5021220, Lj1g3v5062750, Lj2g3v0345060, Lj2g3v1241120, Lj2g3v1277510, Lj2g3v1415080, Lj2g3v1451700, Lj2g3v1613140, Lj2g3v1647790, Lj2g3v1649160, Lj2g3v1659470,
Lj2g3v1706540, Lj2g3v1757360, Lj2g3v1802010, Lj2g3v2125500, Lj2g3v2125530, Lj2g3v2560000, Lj2g3v2646170, Lj2g3v2971700, Lj3g3v0002140, Lj3g3v0427300, Lj3g3v0965770, Lj3g3v0965780, Lj3g3v1113600, Lj3g3v2212500, Lj3g3v2212500.2, Lj3g3v2315220, Lj3g3v2320500, Lj3g3v2341000, Lj3g3v2692990, Lj3g3v2851180, Lj3g3v3639640, Lj4g3v0149080, Lj4g3v0149120, Lj4g3v0213530, Lj4g3v0213550,
Lj4g3v0213590, Lj4g3v0213640, Lj4g3v0214120, Lj4g3v0214130, Lj4g3v0214160, Lj4g3v0424250, Lj4g3v0486190, Lj4g3v0486250, Lj4g3v0586770, Lj4g3v0938830, Lj4g3v1319010, Lj4g3v1331350, Lj4g3v1331560, Lj4g3v1331590, Lj4g3v1331600, Lj4g3v1983560, Lj4g3v2140200, Lj4g3v2214800, Lj4g3v2215380, Lj4g3v2253630, Lj4g3v2298220, Lj4g3v2374920, Lj4g3v2951200, Lj4g3v3002790, Lj4g3v3014490,
Lj4g3v3111700, Lj5g3v0089470, Lj5g3v0089490, Lj5g3v0471400, Lj5g3v0614610, Lj5g3v0614620, Lj5g3v0641400, Lj5g3v0724730, Lj5g3v0890580, Lj5g3v1014710, Lj5g3v1530040, Lj5g3v2013810, Lj5g3v2046070, Lj6g3v1093300, Lj6g3v1093710, Lj6g3v1491450, Lj6g3v1491460, Lj6g3v1491470, Lj6g3v1692430, Lj6g3v2019770, Lj6g3v2192090, Lj6g3v2192150, Lj6g3v2222130, Ljchlorog3v0000980, Ljchlorog3v0005230,
Ljchlorog3v0011520, Ljchlorog3v0011600, Ljchlorog3v0015030, Ljchlorog3v0015050, Ljchlorog3v0015170, Ljchlorog3v0015210, Ljchlorog3v0015240

Regulon: Lj6g3v0937020 targets
